A KEGG organism pathway
Organism: Rhodococcus pyridinivorans SB3094 (Prokaryotes > Bacteria > Actinomycetota > Rhodococcus)
Projected from a reference pathway through KEGG orthologs, so not all of it need apply to this organism.

[Reaction sequence 1]
1) L-Methionine => S-Adenosyl-L-methionine. Orthophosphate + Diphosphate + S-Adenosyl-L-methionine <=> ATP + L-Methionine + H2O (R00177, EC 2.5.1.6). Catalysed by S-adenosylmethionine synthetase: Y013_02425.
2) S-Adenosyl-L-methionine => S-Adenosyl-L-homocysteine. S-Adenosyl-L-methionine + DNA cytosine <=> S-Adenosyl-L-homocysteine + 5-Methylcytosine in DNA (R04858, EC 2.1.1.37). Catalysed by DNA (cytosine-5)-methyltransferase 1: Y013_17805.
3) S-Adenosyl-L-homocysteine => L-Homocysteine. S-Adenosyl-L-homocysteine + H2O <=> Adenosine + L-Homocysteine (R00192, EC 3.13.2.1). Catalysed by adenosylhomocysteinase: Y013_07600.
4) L-Serine + L-Homocysteine => L-Cystathionine. L-Serine + L-Homocysteine <=> L-Cystathionine + H2O (R01290, EC 4.2.1.22). Catalysed by cystathionine beta-synthase: Y013_21800.

[Reaction sequence 2 (genes listed for only part of it)]
1) Tetrahydrofolate <=> 5,10-Methylenetetrahydrofolate. 5,10-Methylenetetrahydrofolate + Glycine + H2O <=> Tetrahydrofolate + L-Serine (R00945, EC 2.1.2.1). Catalysed by glycine hydroxymethyltransferase: Y013_21870.
2) 5,10-Methylenetetrahydrofolate <=> 5,10-Methenyltetrahydrofolate. 5,10-Methylenetetrahydrofolate + NADP+ <=> 5,10-Methenyltetrahydrofolate + NADPH (R01220, EC 1.5.1.5). Catalysed by methylenetetrahydrofolate dehydrogenase (NADP+) / methenyltetrahydrofolate cyclohydrolase: Y013_08075, Y013_25250.
3) 5,10-Methenyltetrahydrofolate <=> 10-Formyltetrahydrofolate. 5,10-Methenyltetrahydrofolate + H2O <=> 10-Formyltetrahydrofolate + H+ (R01655, EC 3.5.4.9). Catalysed by methylenetetrahydrofolate dehydrogenase (NADP+) / methenyltetrahydrofolate cyclohydrolase: Y013_08075, Y013_25250.
4) 10-Formyltetrahydrofolate <=> Tetrahydrofolate. Reaction R00943. No gene is listed for this step.

[Further reactions]
  L-Cystathionine => L-Cysteine. L-Cystathionine + H2O <=> L-Cysteine + Ammonia + 2-Oxobutanoate (R01001, EC 4.4.1.1). Catalysed by cystathionine gamma-lyase: Y013_06630.
  5-Methyltetrahydrofolate <=> Tetrahydrofolate. 5-Methyltetrahydrofolate + L-Homocysteine <=> Tetrahydrofolate + L-Methionine (R00946, EC 2.1.1.13). Catalysed by 5-methyltetrahydrofolate--homocysteine methyltransferase: Y013_04025.
  Tetrahydrofolate <=> 5,10-Methylenetetrahydrofolate. [Protein]-S8-aminomethyldihydrolipoyllysine + Tetrahydrofolate <=> Dihydrolipoylprotein + 5,10-Methylenetetrahydrofolate + Ammonia (R04125, EC 2.1.2.10). Catalysed by glycine cleavage system T protein (aminomethyltransferase): Y013_06035.
  5,10-Methylenetetrahydrofolate <=> Dihydrofolate. dUMP + 5,10-Methylenetetrahydrofolate <=> Dihydrofolate + dTMP (R02101, EC 2.1.1.45). Catalysed by thymidylate synthase: Y013_21075.
  Dihydrofolate <=> Tetrahydrofolate. Tetrahydrofolate + NAD+ <=> Dihydrofolate + NADH + H+ (R00936, EC 1.5.1.3). Catalysed by dihydrofolate reductase: Y013_21080.
  Dihydrofolate <=> Tetrahydrofolate. Tetrahydrofolate + NADP+ <=> Dihydrofolate + NADPH + H+ (R00939, EC 1.5.1.3). Catalysed by dihydrofolate reductase: Y013_21080.
  5,10-Methylenetetrahydrofolate <=> Tetrahydrofolate. 5,10-Methylenetetrahydrofolate + dUMP + NADPH + H+ <=> Tetrahydrofolate + dTMP + NADP+ (R06613, EC 2.1.1.148). Catalysed by thymidylate synthase (FAD): thyX (Y013_01420).
  5,10-Methylenetetrahydrofolate => 5-Methyltetrahydrofolate. 5-Methyltetrahydrofolate + NAD+ <=> 5,10-Methylenetetrahydrofolate + NADH + H+ (R07168, EC 1.5.1.54). Catalysed by methylenetetrahydrofolate reductase (NADH): Y013_05840.
  5,10-Methenyltetrahydrofolate => Folinic acid. Folinic acid <=> 5,10-Methenyltetrahydrofolate + H2O (R02300, EC 2.1.2.10). Catalysed by glycine cleavage system T protein (aminomethyltransferase): Y013_06035.
  Folinic acid => 5,10-Methenyltetrahydrofolate. ATP + Folinic acid + H+ <=> ADP + Orthophosphate + 5,10-Methenyltetrahydrofolate (R02301, EC 6.3.3.2). Catalysed by 5-formyltetrahydrofolate cyclo-ligase: Y013_21300.
  5,10-Methenyltetrahydrofolate => Tetrahydrofolate. 5'-Phosphoribosylglycinamide + 5,10-Methenyltetrahydrofolate + H2O <=> 5'-Phosphoribosyl-N-formylglycinamide + Tetrahydrofolate (R04326, EC 2.1.2.2). Catalysed by phosphoribosylglycinamide formyltransferase 1: Y013_21165.
  10-Formyltetrahydrofolate => Tetrahydrofolate. 10-Formyltetrahydrofolate + H2O <=> Formate + Tetrahydrofolate (R00944, EC 3.5.1.10). Catalysed by formyltetrahydrofolate deformylase: Y013_09560.
  10-Formyltetrahydrofolate <=> Tetrahydrofolate. 10-Formyltetrahydrofolate + 5'-Phosphoribosylglycinamide <=> Tetrahydrofolate + 5'-Phosphoribosyl-N-formylglycinamide (R04325, EC 2.1.2.2). Catalysed by phosphoribosylglycinamide formyltransferase 1: Y013_21165.
  10-Formyltetrahydrofolate <=> Tetrahydrofolate. 10-Formyltetrahydrofolate + 1-(5'-Phosphoribosyl)-5-amino-4-imidazolecarboxamide <=> Tetrahydrofolate + 1-(5'-Phosphoribosyl)-5-formamido-4-imidazolecarboxamide (R04560, EC 2.1.2.3). Catalysed by phosphoribosylaminoimidazolecarboxamide formyltransferase / IMP cyclohydrolase: purH (Y013_21170).
  Folate => Tetrahydrofolate. Tetrahydrofolate + 2 NAD+ <=> Folate + 2 NADH + 2 H+ (R00937, EC 1.5.1.3). Catalysed by dihydrofolate reductase: Y013_21080.
  Folate => Tetrahydrofolate. Tetrahydrofolate + 2 NADP+ <=> Folate + 2 NADPH + 2 H+ (R00940, EC 1.5.1.3). Catalysed by dihydrofolate reductase: Y013_21080.
  Folate <=> Dihydrofolate. Dihydrofolate + NAD+ <=> Folate + NADH + H+ (R02235, EC 1.5.1.3). Catalysed by dihydrofolate reductase: Y013_21080.
  Folate <=> Dihydrofolate. Dihydrofolate + NADP+ <=> Folate + NADPH + H+ (R02236, EC 1.5.1.3). Catalysed by dihydrofolate reductase: Y013_21080.

[Other genes on the map]
  Y013_04495: glycine dehydrogenase [K00281; EC 1.4.4.2]
  Y013_09850: dihydrolipoyl dehydrogenase [K00382; EC 1.8.1.4]
  Y013_12640: dihydrolipoamide dehydrogenase [K00382; EC 1.8.1.4]
  Y013_13970: dihydrolipoyl dehydrogenase [K00382; EC 1.8.1.4]
  Y013_04520: glycine cleavage system protein H [K02437]

The pathway described above: One carbon pool by folate - Rhodococcus pyridinivorans SB3094
KEGG pathway rpy00670
Class: Metabolism > Metabolism of cofactors and vitamins

[Modules complete in this genome]
  Tetrahydrofolate biosynthesis, GTP => THF (M00126)
  Methionine degradation (M00035)
  Cysteine biosynthesis, homocysteine + serine => cysteine (M00338)
  Glycine cleavage system (M00621)
